A KEGG organism pathway
Organism: Thermodesulfatator indicus (Prokaryotes > Bacteria > Thermodesulfobacteriota > Thermodesulfatator)
Projected from a reference pathway through KEGG orthologs, so not all of it need apply to this organism.

## Reaction sequence 1
Step 1: Pantothenate => D-4'-Phosphopantothenate. ATP + Pantothenate <=> ADP + D-4'-Phosphopantothenate (R03018, EC 2.7.1.33). Catalysed by type III pantothenate kinase: Thein_0572.
Step 2: D-4'-Phosphopantothenate => (R)-4'-Phosphopantothenoyl-L-cysteine. CTP + D-4'-Phosphopantothenate + L-Cysteine <=> CMP + Diphosphate + (R)-4'-Phosphopantothenoyl-L-cysteine (R04231, EC 6.3.2.5). Catalysed by phosphopantothenoylcysteine decarboxylase / phosphopantothenate---cysteine ligase: Thein_1156.
Step 3: (R)-4'-Phosphopantothenoyl-L-cysteine => Pantetheine 4'-phosphate. (R)-4'-Phosphopantothenoyl-L-cysteine <=> Pantetheine 4'-phosphate + CO2 (R03269, EC 4.1.1.36). Catalysed by phosphopantothenoylcysteine decarboxylase / phosphopantothenate---cysteine ligase: Thein_1156.
Step 4: Pantetheine 4'-phosphate <=> Dephospho-CoA. ATP + Pantetheine 4'-phosphate <=> Diphosphate + Dephospho-CoA (R03035, EC 2.7.7.3). Catalysed by pantetheine-phosphate adenylyltransferase: Thein_1207.
Step 5: Dephospho-CoA => CoA. ATP + Dephospho-CoA <=> ADP + CoA (R00130, EC 2.7.1.24). Catalysed by dephospho-CoA kinase: Thein_1871.

## Reaction sequence 2 (genes listed for only part of it)
Step 1: L-Valine <=> 3-Methyl-2-oxobutanoic acid. L-Valine + 2-Oxoglutarate <=> 3-Methyl-2-oxobutanoic acid + L-Glutamate (R01214, EC 2.6.1.42). Catalysed by branched-chain amino acid aminotransferase: Thein_1369.
Step 2: 3-Methyl-2-oxobutanoic acid => 2-Dehydropantoate. 5,10-Methylenetetrahydrofolate + 3-Methyl-2-oxobutanoic acid + H2O <=> Tetrahydrofolate + 2-Dehydropantoate (R01226, EC 2.1.2.11). Catalysed by 3-methyl-2-oxobutanoate hydroxymethyltransferase: Thein_0747.
Step 3: 2-Dehydropantoate <=> (R)-Pantoate. Reaction R02472. No gene is listed for this step.
Step 4: New starting compound: L-Aspartate => beta-Alanine. L-Aspartate <=> beta-Alanine + CO2 (R00489, EC 4.1.1.11). Catalysed by aspartate 1-decarboxylase: Thein_0297.
Step 5: (R)-Pantoate + beta-Alanine => Pantothenate. ATP + (R)-Pantoate + beta-Alanine <=> AMP + Diphosphate + Pantothenate (R02473, EC 6.3.2.1). Catalysed by pantoate--beta-alanine ligase: Thein_0298.

## Further reactions
Pantetheine 4'-phosphate <=> Dephospho-CoA. Dephospho-CoA + H2O <=> Pantetheine 4'-phosphate + AMP (R03036, EC 3.6.1.9). Catalysed by nucleoside triphosphate diphosphatase: Thein_0776.
CoA + Apo-[acyl-carrier protein] => Acyl-carrier protein + Adenosine 3',5'-bisphosphate. CoA + Apo-[acyl-carrier protein] <=> Adenosine 3',5'-bisphosphate + Acyl-carrier protein (R01625, EC 2.7.8.7). Catalysed by holo-[acyl-carrier protein] synthase: Thein_0351.
Pyruvate => (S)-2-Acetolactate. (S)-2-Acetolactate + CO2 <=> 2 Pyruvate (R00226, EC 2.2.1.6). Catalysed by acetolactate synthase I/II/III large subunit: Thein_1918; acetolactate synthase I/III small subunit: Thein_1919.
(S)-2-Acetolactate => (R)-2,3-Dihydroxy-3-methylbutanoate. (R)-2,3-Dihydroxy-3-methylbutanoate + NADP+ <=> (S)-2-Acetolactate + NADPH + H+ (R04439, EC 1.1.1.86). Catalysed by ketol-acid reductoisomerase: Thein_1849.
(R)-2,3-Dihydroxy-3-methylbutanoate => 3-Methyl-2-oxobutanoic acid. (R)-2,3-Dihydroxy-3-methylbutanoate <=> 3-Methyl-2-oxobutanoic acid + H2O (R04441, EC 4.2.1.9). Catalysed by dihydroxy-acid dehydratase: Thein_0006.
Pantetheine => Pantetheine 4'-phosphate. ATP + Pantetheine <=> ADP + Pantetheine 4'-phosphate (R02971, EC 2.7.1.33). Catalysed by type III pantothenate kinase: Thein_0572.
N-((R)-Pantothenoyl)-L-cysteine => (R)-4'-Phosphopantothenoyl-L-cysteine. ATP + N-((R)-Pantothenoyl)-L-cysteine <=> ADP + (R)-4'-Phosphopantothenoyl-L-cysteine (R04391, EC 2.7.1.33). Catalysed by type III pantothenate kinase: Thein_0572.

Name of this pathway: Pantothenate and CoA biosynthesis - Thermodesulfatator indicus
KEGG pathway tid00770
Class: Metabolism > Metabolism of cofactors and vitamins

## Modules complete in this genome
Valine/isoleucine biosynthesis, pyruvate => valine / 2-oxobutanoate => isoleucine (M00019)
Coenzyme A biosynthesis, pantothenate => CoA (M00120)
